IMP biosynthesis via de novo pathway in Runella defluvii

Class: Purine metabolism. Proteins placed by automatic annotation (unreviewed entries).

Sub-pathway: IMP from 5-formamido-1-(5-phospho-D-ribosyl)imidazole-4-carboxamide
Step 1 of 1: IMP cyclohydrolase (EC 3.5.4.10); phosphoribosylaminoimidazolecarboxamide formyltransferase (EC 2.1.2.3). Genes: purH (FHS57_004965, A0A7W6ESP4)
  IMP + H2O = 5-formamido-1-(5-phospho-D-ribosyl)imidazole-4-carboxamide [RHEA:18445]
  (6R)-10-formyltetrahydrofolate + 5-amino-1-(5-phospho-beta-D-ribosyl)imidazole-4-carboxamide = 5-formamido-1-(5-phospho-D-ribosyl)imidazole-4-carboxamide + (6S)-5,6,7,8-tetrahydrofolate [RHEA:22192]

Sub-pathway: N(1)-(5-phospho-D-ribosyl)glycinamide from 5-phospho-alpha-D-ribose 1-diphosphate
Step 2 of 2: phosphoribosylamine--glycine ligase (EC 6.3.4.13). Genes: purD (FHS57_001248, A0A7W6EP63)
  5-phospho-beta-D-ribosylamine + glycine + ATP = N(1)-(5-phospho-beta-D-ribosyl)glycinamide + ADP + phosphate + H(+) [RHEA:17453]

Sub-pathway: N(2)-formyl-N(1)-(5-phospho-D-ribosyl)glycinamide from N(1)-(5-phospho-D-ribosyl)glycinamide (10-formyl THF route)
Step 1 of 1: phosphoribosylglycinamide formyltransferase 1 (EC 2.1.2.2). Genes: purN (FHS57_004555, A0A7W5ZPU2)
  N(1)-(5-phospho-beta-D-ribosyl)glycinamide + (6R)-10-formyltetrahydrofolate = N(2)-formyl-N(1)-(5-phospho-beta-D-ribosyl)glycinamide + (6S)-5,6,7,8-tetrahydrofolate + H(+) [RHEA:15053]

Sub-pathway: 5-amino-1-(5-phospho-D-ribosyl)imidazole from N(2)-formyl-N(1)-(5-phospho-D-ribosyl)glycinamide
Step 1 of 2: phosphoribosylformylglycinamidine synthase (EC 6.3.5.3). Genes: purS (FHS57_000477, A0A7W5ZG45), purL (FHS57_001788, A0A7W5ZL57)
  N(2)-formyl-N(1)-(5-phospho-beta-D-ribosyl)glycinamide + L-glutamine + ATP + H2O = 2-formamido-N(1)-(5-O-phospho-beta-D-ribosyl)acetamidine + L-glutamate + ADP + phosphate + H(+) [RHEA:17129]
Step 1 of 2: phosphoribosylformylglycinamidine synthase (EC 6.3.5.3); glutaminase (EC 3.5.1.2). Genes: purQ (FHS57_002571, A0A7W5ZK04)
  N(2)-formyl-N(1)-(5-phospho-beta-D-ribosyl)glycinamide + L-glutamine + ATP + H2O = 2-formamido-N(1)-(5-O-phospho-beta-D-ribosyl)acetamidine + L-glutamate + ADP + phosphate + H(+) [RHEA:17129]
  L-glutamine + H2O = L-glutamate + NH4(+) [RHEA:15889]
Step 2 of 2: phosphoribosylformylglycinamidine cyclo-ligase (EC 6.3.3.1). Genes: FHS57_002912 (A0A7W6EQZ2)
  2-formamido-N(1)-(5-O-phospho-beta-D-ribosyl)acetamidine + ATP = 5-amino-1-(5-phospho-beta-D-ribosyl)imidazole + ADP + phosphate + H(+) [RHEA:23032]

Sub-pathway: 5-amino-1-(5-phospho-D-ribosyl)imidazole-4-carboxylate from 5-amino-1-(5-phospho-D-ribosyl)imidazole (N5-CAIR route)
Step 1 of 2: 5-(carboxyamino)imidazole ribonucleotide synthase (EC 6.3.4.18). Genes: purK (FHS57_000664, A0A7W5ZIR6)
  5-amino-1-(5-phospho-beta-D-ribosyl)imidazole + hydrogencarbonate + ATP = 5-carboxyamino-1-(5-phospho-D-ribosyl)imidazole + ADP + phosphate + 2 H(+) [RHEA:19317]
Step 2 of 2: 5-(carboxyamino)imidazole ribonucleotide mutase (EC 5.4.99.18). Genes: purE (FHS57_000693, A0A7W5ZJ49)
  5-carboxyamino-1-(5-phospho-D-ribosyl)imidazole + H(+) = 5-amino-1-(5-phospho-D-ribosyl)imidazole-4-carboxylate [RHEA:13193]

Sub-pathway: 5-amino-1-(5-phospho-D-ribosyl)imidazole-4-carboxamide from 5-amino-1-(5-phospho-D-ribosyl)imidazole-4-carboxylate
Step 1 of 2: phosphoribosylaminoimidazolesuccinocarboxamide synthase (EC 6.3.2.6). Genes: purC (FHS57_001939, A0A7W5ZLG4)
  5-amino-1-(5-phospho-D-ribosyl)imidazole-4-carboxylate + L-aspartate + ATP = (2S)-2-[5-amino-1-(5-phospho-beta-D-ribosyl)imidazole-4-carboxamido]succinate + ADP + phosphate + 2 H(+) [RHEA:22628]
Step 2 of 2: adenylosuccinate lyase (EC 4.3.2.2). Genes: FHS57_003715 (A0A7W5ZMN9)
  (2S)-2-[5-amino-1-(5-phospho-beta-D-ribosyl)imidazole-4-carboxamido]succinate = 5-amino-1-(5-phospho-beta-D-ribosyl)imidazole-4-carboxamide + fumarate [RHEA:23920]
  N(6)-(1,2-dicarboxyethyl)-AMP = fumarate + AMP [RHEA:16853]

Sub-pathway: formate from 10-formyl-5,6,7,8-tetrahydrofolate
Step 1 of 1: formyltetrahydrofolate deformylase (EC 3.5.1.10). Genes: purU (FHS57_006102, A0A7W5ZR21)
  (6R)-10-formyltetrahydrofolate + H2O = (6S)-5,6,7,8-tetrahydrofolate + formate + H(+) [RHEA:19833]
